One subsystem of AGORA2 Fusobacterium ulcerans 12 1B, a genome-scale metabolic model of Fusobacterium ulcerans 12 1B, version 2.01: 9 reactions and 15 genes.

1. Formamide hydro-lyase
   Formamide <=> hydrogen cyanide + Water  (cytosol)
   Genes: HMPREF0402_RS17010 or HMPREF0402_RS16370 or HMPREF0402_RS16365 or HMPREF0402_RS17005 or HMPREF0402_RS13375

2. formamidase, EC 3.5.1.49
   Formamide + Water => Formate + Ammonium  (cytosol)

3. Glyoxylate Oxidase
   glyoxylate + Water + Nicotinamide adenine dinucleotide => 2 proton + Nicotinamide adenine dinucleotide - reduced + oxalate(2-)  (cytosol)
   Genes: WP_008695956.1

4. Glycolate dehydrogenase (NAD), EC 1.1.1.26
   glyoxylate + proton + Nicotinamide adenine dinucleotide - reduced => glycolate + Nicotinamide adenine dinucleotide  (cytosol)
   Genes: WP_008698921.1

5. lacaldehyde reductase (S-propane-1,2-diol forming), EC 1.1.1.77
   proton + (S)-lactaldehyde + Nicotinamide adenine dinucleotide - reduced <=> (S)-propane-1,2-diol + Nicotinamide adenine dinucleotide  (cytosol)
   Genes: (WP_008699088.1 or HMPREF0402_RS14265 or WP_008698467.1) or (HMPREF0402_RS14265 or WP_008699088.1 or WP_008698467.1)

6. L(+)-tartrate dehydratase, EC 4.2.1.32
   L-tartrate => Water + Oxaloacetate  (cytosol)
   Genes: HMPREF0402_RS11560 or HMPREF0402_RS11555

7. tartronate semialdehyde reductase irreversible
   2-Hydroxy-3-oxopropanoate + proton + Nicotinamide adenine dinucleotide - reduced => D-glycerate + Nicotinamide adenine dinucleotide  (cytosol)
   Genes: (HMPREF0402_RS01015 or WP_016361660.1) or (WP_016361660.1 or HMPREF0402_RS01015)

8. Glycerate Kinase, EC 2.7.1.165, 2.7.1.31
   ATP + D-glycerate => D-Glycerate 2-phosphate + ADP + proton  (cytosol)
   Genes: HMPREF0402_RS09970

9. tartronate semialdehyde reductase, NADP, EC 1.1.1.60
   2-Hydroxy-3-oxopropanoate + proton + Nicotinamide adenine dinucleotide phosphate - reduced <=> D-glycerate + Nicotinamide adenine dinucleotide phosphate  (cytosol)
   Genes: (WP_016361660.1 or HMPREF0402_RS01015) or (WP_016361660.1 or HMPREF0402_RS01015)

Subsystem: Glyoxylate and dicarboxylate metabolism